Organism: Limosilactobacillus reuteri subsp. reuteri. Proteins placed by automatic annotation (unreviewed entries).

Sub-pathway: L-threonine from L-aspartate
Step 1 of 5: aspartate kinase (EC 2.7.2.4). Genes: Lreu_0611 (A5VJ54)
  L-aspartate + ATP = 4-phospho-L-aspartate + ADP [RHEA:23776]
Step 2 of 5: aspartate-semialdehyde dehydrogenase (EC 1.2.1.11). Genes: asd (Lreu_0618, A5VJ61)
  L-aspartate 4-semialdehyde + phosphate + NADP(+) = 4-phospho-L-aspartate + NADPH + H(+) [RHEA:24284]

Pathway: L-threonine biosynthesis (amino-acid biosynthesis) in Limosilactobacillus reuteri subsp. reuteri.
